D-Amino acid metabolism - Capnocytophaga sp. H4358
KEGG pathway caph00470
Organism: Capnocytophaga sp. H4358 (Prokaryotes > Bacteria > Bacteroidota > Capnocytophaga)
Genes are placed on KEGG's reference pathway by orthology. The organism may not use every step.
Class: Metabolism > Metabolism of other amino acids

## Reactions
  L-Alanine <=> D-Alanine (R00401, EC 5.1.1.1). Catalysed by alanine racemase: alr (CGC49_00555).
  D-Alanine => D-Alanyl-D-alanine. ATP + 2 D-Alanine <=> ADP + Orthophosphate + D-Alanyl-D-alanine (R01150, EC 6.3.2.4). Catalysed by D-alanine-D-alanine ligase: CGC49_00100.
  D-Glutamate => UDP-N-acetylmuramoyl-L-alanyl-D-glutamate. ATP + UDP-N-acetylmuramoyl-L-alanine + D-Glutamate <=> ADP + Orthophosphate + UDP-N-acetylmuramoyl-L-alanyl-D-glutamate (R02783, EC 6.3.2.9). Catalysed by UDP-N-acetylmuramoylalanine--D-glutamate ligase: murD (CGC49_06170).
  N-Acetyl-D-glutamate <=> N-Acetyl-L-glutamate (R13097, EC 5.1.1.25). Catalysed by L-Ala-D/L-Glu epimerase / N-acetyl-D-glutamate racemase: CGC49_01530.
  L-Glutamate <=> D-Glutamate (R00260, EC 5.1.1.3). Catalysed by glutamate racemase: murI (CGC49_09480).
  LL-2,6-Diaminoheptanedioate <=> meso-2,6-Diaminoheptanedioate (R02735, EC 5.1.1.7). Catalysed by diaminopimelate epimerase: CGC49_09100.
  meso-2,6-Diaminoheptanedioate => L-Lysine. meso-2,6-Diaminoheptanedioate <=> L-Lysine + CO2 (R00451, EC 4.1.1.20). Catalysed by diaminopimelate decarboxylase: lysA (CGC49_01540).
